Organism: Amycolatopsis suaedae. Proteins placed by automatic annotation (unreviewed entries).

Sub-pathway: UDP-N-acetyl-alpha-D-glucosamine from N-acetyl-alpha-D-glucosamine 1-phosphate
Step 1 of 1: UDP-N-acetylglucosamine diphosphorylase (EC 2.7.7.23); glucosamine-1-phosphate N-acetyltransferase (EC 2.3.1.157). Genes: glmU (EWH70_13690, A0A4Q7J9B6)
  N-acetyl-alpha-D-glucosamine 1-phosphate + UTP + H(+) = UDP-N-acetyl-alpha-D-glucosamine + diphosphate [RHEA:13509]
  alpha-D-glucosamine 1-phosphate + acetyl-CoA = N-acetyl-alpha-D-glucosamine 1-phosphate + CoA + H(+) [RHEA:13725]

Pathway: UDP-N-acetyl-alpha-D-glucosamine biosynthesis (nucleotide-sugar biosynthesis) in Amycolatopsis suaedae.
